Peptidoglycan biosynthesis in Gimesia fumaroli

Class: Cell wall biogenesis. Proteins placed by automatic annotation (unreviewed entries).

Member: D-alanine--D-alanine ligase (EC 6.3.2.4). Genes: ddl (Enr17x_01530, A0A518I4V8)
  2 D-alanine + ATP = D-alanyl-D-alanine + ADP + phosphate + H(+) [RHEA:11224]
Member: UDP-N-acetylmuramate dehydrogenase (EC 1.3.1.98). Genes: murB (Enr17x_45790, A0A518IHF2)
  UDP-N-acetyl-alpha-D-muramate + NADP(+) = UDP-N-acetyl-3-O-(1-carboxyvinyl)-alpha-D-glucosamine + NADPH + H(+) [RHEA:12248]
Member: UDP-N-acetylmuramoyl-L-alanine--D-glutamate ligase (EC 6.3.2.9). Genes: murD (Enr17x_31170, A0A518IDA8)
  UDP-N-acetyl-alpha-D-muramoyl-L-alanine + D-glutamate + ATP = UDP-N-acetyl-alpha-D-muramoyl-L-alanyl-D-glutamate + ADP + phosphate + H(+) [RHEA:16429]
Member: UDP-N-acetylglucosamine 1-carboxyvinyltransferase (EC 2.5.1.7). Genes: murA (Enr17x_35690, A0A518IEJ2)
  phosphoenolpyruvate + UDP-N-acetyl-alpha-D-glucosamine = UDP-N-acetyl-3-O-(1-carboxyvinyl)-alpha-D-glucosamine + phosphate [RHEA:18681]
Member: UDP-N-acetylmuramate--L-alanine ligase (EC 6.3.2.8). Genes: murC (Enr17x_45800, A0A518IHF4)
  UDP-N-acetyl-alpha-D-muramate + L-alanine + ATP = UDP-N-acetyl-alpha-D-muramoyl-L-alanine + ADP + phosphate + H(+) [RHEA:23372]
Member: UDP-N-acetylmuramoyl-L-alanyl-D-glutamate--2,6-diaminopimelate ligase (EC 6.3.2.13). Genes: murE (Enr17x_25660, A0A518IBP6)
  UDP-N-acetyl-alpha-D-muramoyl-L-alanyl-D-glutamate + meso-2,6-diaminopimelate + ATP = UDP-N-acetyl-alpha-D-muramoyl-L-alanyl-gamma-D-glutamyl-meso-2,6-diaminopimelate + ADP + phosphate + H(+) [RHEA:23676]
Member: UDP-N-acetylmuramoyl-tripeptide--D-alanyl-D-alanine ligase (EC 6.3.2.10). Genes: murF (Enr17x_25670, A0A518IBP8)
  D-alanyl-D-alanine + UDP-N-acetyl-alpha-D-muramoyl-L-alanyl-gamma-D-glutamyl-meso-2,6-diaminopimelate + ATP = UDP-N-acetyl-alpha-D-muramoyl-L-alanyl-gamma-D-glutamyl-meso-2,6-diaminopimeloyl-D-alanyl-D-alanine + ADP + phosphate + H(+) [RHEA:28374]
Member: phospho-N-acetylmuramoyl-pentapeptide-transferase (EC 2.7.8.13). Genes: mraY (Enr17x_25680, A0A518IBP7)
  UDP-N-acetyl-alpha-D-muramoyl-L-alanyl-gamma-D-glutamyl-meso-2,6-diaminopimeloyl-D-alanyl-D-alanine + di-trans,octa-cis-undecaprenyl phosphate = di-trans,octa-cis-undecaprenyl diphospho-N-acetyl-alpha-D-muramoyl-L-alanyl-D-glutamyl-meso-2,6-diaminopimeloyl-D-alanyl-D-alanine + UMP [RHEA:28386]
Member: undecaprenyldiphospho-muramoylpentapeptide beta-N-acetylglucosaminyltransferase (EC 2.4.1.227). Genes: murG (Enr17x_25700, A0A518IBW9)
  di-trans,octa-cis-undecaprenyl diphospho-N-acetyl-alpha-D-muramoyl-L-alanyl-D-glutamyl-meso-2,6-diaminopimeloyl-D-alanyl-D-alanine + UDP-N-acetyl-alpha-D-glucosamine = di-trans,octa-cis-undecaprenyl diphospho-[N-acetyl-alpha-D-glucosaminyl-(1->4)]-N-acetyl-alpha-D-muramoyl-L-alanyl-D-glutamyl-meso-2,6-diaminopimeloyl-D-alanyl-D-alanine + UDP + H(+) [RHEA:31227]
Other members. Genes: ykuD (Enr17x_03190, A0A518I5I6), murJ (Enr17x_45190, A0A518IH82)
